Organism: Oceanobacillus zhaokaii. Proteins placed by automatic annotation (unreviewed entries).

Sub-pathway: FMN from riboflavin (ATP route)
Step 1 of 1: riboflavin kinase (EC 2.7.1.26); FAD synthase (EC 2.7.7.2). Genes: CUC15_09380 (A0A345PGJ3)
  riboflavin + ATP = FMN + ADP + H(+) [RHEA:14357]
  FMN + ATP + H(+) = FAD + diphosphate [RHEA:17237]

Pathway: FMN biosynthesis (cofactor biosynthesis) in Oceanobacillus zhaokaii.
